One subsystem of EMBL GEMs Photobacterium marinum AK15, a genome-scale metabolic model of Photobacterium marinum AK15: 10 reactions and 7 genes.
The model file names no subsystems; reactions are grouped by the subsystem or pathway that their identifiers have in BiGG, VMH, KEGG or MetaCyc, so a group may be only a fragment of its pathway.

1. Glycolaldehyde dehydrogenase, EC 1.2.1.21
   Glycolaldehyde + H2O + NAD+ -> Glycolate + 2 H+ + NADH  (cytosol)

2. Methylenetetrahydrofolate dehydrogenase (NADP), EC 1.5.1.5
   5,10-Methylenetetrahydrofolate + NADP+ <-> 5,10-Methenyltetrahydrofolate + NADPH  (cytosol)
   Genes: WP_007462547.1 or WP_007467456.1 or WP_007470108.1

3. Methenyltetrahydrofolate cyclohydrolase, EC 3.5.4.9
   H2O + 5,10-Methenyltetrahydrofolate <-> 10-Formyltetrahydrofolate + H+  (cytosol)
   Genes: WP_007462547.1 or WP_007467456.1 or WP_007470108.1

4. Formyltetrahydrofolate deformylase, EC 3.5.1.10
   10-Formyltetrahydrofolate + H2O -> Formate + H+ + 5,6,7,8-Tetrahydrofolate  (cytosol)
   Genes: WP_007461769.1

5. Formate-tetrahydrofolate ligase, EC 6.3.4.3
   ATP + Formate + 5,6,7,8-Tetrahydrofolate -> 10-Formyltetrahydrofolate + ADP + Phosphate  (cytosol)
   Genes: WP_007467456.1

6. Tetrahydrofolate aminomethyltransferase, EC 2.1.2.10
   H2O + 5,10-Methenyltetrahydrofolate -> 5-Formyltetrahydrofolate + H+  (cytosol)
   Genes: WP_007466640.1

7. Aminomethyltransferase, EC 2.1.2.10
   5-Formyltetrahydrofolate + H+ -> H2O + 5,10-Methenyltetrahydrofolate  (cytosol)
   Genes: WP_007466357.1

8. Methylenetetrahydrofolate dehydrogenase  NAD, EC 1.5.1.15
   5,10-Methylenetetrahydrofolate + NAD+ -> 5,10-Methenyltetrahydrofolate + NADH  (cytosol)
   Genes: WP_007462547.1

9. 5,10-methylenetetrahydrofolate reductase (NADH), EC 1.5.1.20
   2 H+ + 5,10-Methylenetetrahydrofolate + NADH -> 5-Methyltetrahydrofolate + NAD+  (cytosol)
   Genes: WP_007469319.1

10. 5,10-methylenetetrahydrofolate reductase (NADH), EC 1.5.1.20
   H+ + 5,10-Methylenetetrahydrofolate + NADH -> 5-Methyltetrahydrofolate + NAD+  (cytosol)
   Genes: WP_007469319.1

Subsystem: Folate Metabolism